# Protein biosynthesis > aminoacyl-tRNA synthetase activities > tryptophan-tRNA ligase

Organism: Trifolium pratense
Source: MapMan bin assignment (PLAZA 5.0)

Genes assigned to this bin (2):
- TPR.G12488
- TPR.G5320

Identifier: 17.2.20
Parent bin: Protein biosynthesis > aminoacyl-tRNA synthetase activities
